Vibrio cyclitrophicus 10N.237.312.C11
=====================================

Carbohydrate-active enzymes of this genome, by CAZy family (locus or protein name [GenBank protein]).
Taxonomy ID: 47951
Lineage: cellular organisms; Bacteria; Pseudomonadati; Pseudomonadota; Gammaproteobacteria; Vibrionales; Vibrionaceae; Vibrio
Glycoside Hydrolases (GH) in 40 proteins; GlycosylTransferases (GT) in 28 proteins; Polysaccharide Lyases (PL) in 11 proteins; Carbohydrate Esterases (CE) in 3 proteins; Auxiliary Activitys (AA) in 1 proteins; Carbohydrate-Binding Modules (CBM) in 17 proteins

GH1 (2): AB6C63_021860 [XNS76617.1]; AB6C63_016020 [XNS76856.1]
GH2 (1): AB6C63_009285 [XNS73535.1]
GH3 (1): AB6C63_015910 (NagZ) [XNS74667.1]
GH9 (1): AB6C63_009760 [XNS73627.1]
GH13 (5): AB6C63_020805 [XNS76415.1]; AB6C63_012655 [XNS74111.1]; AB6C63_021555 [XNS76557.1]; AB6C63_020415 [XNS76341.1]; AB6C63_009005 (TreC) [XNS73481.1]
GH18+CBM5 (1): AB6C63_022940 [XNS76823.1]
GH18+CBM5+CBM73 (1): AB6C63_004320 [XNS75475.1]
GH20 (4): AB6C63_009770 [XNS73629.1]; AB6C63_009770 [XNS73629.1]; AB6C63_001130 [XNS74873.1]; AB6C63_001130 [XNS74873.1]
GH23 (5): AB6C63_006855 [XNS75950.1]; AB6C63_015940 (SltY) [XNS74673.1]; AB6C63_010640 (MltC) [XNS73780.1]; AB6C63_015970 [XNS74679.1]; AB6C63_000630 (MltF) [XNS74798.1]
GH23+CBM50+CBM50+CBM50 (1): AB6C63_008780 [XNS73437.1]
GH32 (1): AB6C63_016345 [XNS76920.1]
GH36 (1): AB6C63_009320 [XNS73542.1]
GH38 (1): AB6C63_019525 (MngB) [XNS77504.1]
GH73 (1): AB6C63_001345 (FlgJ) [XNS74914.1]
GH77 (1): AB6C63_021450 (MalQ) [XNS76539.1]
GH94 (3): AB6C63_016030 [XNS76858.1]; AB6C63_009775 [XNS73630.1]; AB6C63_009775 [XNS73630.1]
GH102 (1): AB6C63_000715 (MltA) [XNS74812.1]
GH103 (1): AB6C63_008220 [XNS73327.1]
GH116 (1): AB6C63_016040 [XNS76860.1]
GHnc (5): AB6C63_024090 [XNS77781.1]; AB6C63_023930 [XNS77752.1]; AB6C63_005135 [XNS75630.1]; AB6C63_010120 [XNS73692.1]; AB6C63_010120 [XNS73692.1]
GT1 (1): AB6C63_015205 [XNS74534.1]
GT2 (6): AB6C63_001205 [XNS74888.1]; AB6C63_002010 [XNS75036.1]; AB6C63_013580 [XNS74276.1]; AB6C63_009345 [XNS73547.1]; AB6C63_006775 [XNS75934.1]; AB6C63_003185 [XNS75260.1]
GT4 (6): AB6C63_013730 [XNS74306.1]; AB6C63_013850 (fragment) [XNS74328.1]; AB6C63_013855 (fragment) [XNS74329.1]; AB6C63_013585 [XNS74277.1]; AB6C63_013705 [XNS74301.1]; AB6C63_002005 [XNS75035.1]
GT5 (1): AB6C63_007095 (GlgA) [XNS75994.1]
GT9 (1): AB6C63_013560 [XNS74272.1]
GT19 (1): AB6C63_008825 (LpxB) [XNS73446.1]
GT25 (1): AB6C63_013630 [XNS74286.1]
GT28 (1): AB6C63_015530 (MurG) [XNS74595.1]
GT30 (2): AB6C63_013570 (WaaA) [XNS74274.1]; AB6C63_013570 (WaaA) [XNS74274.1]
GT35 (1): AB6C63_021455 [XNS76540.1]
GT51 (2): AB6C63_011500 [XNS73918.1]; AB6C63_009825 (MrcB) [XNS73640.1]
GT119 (2): AB6C63_015525 (FtsW) [XNS74594.1]; AB6C63_000870 (RodA) [XNS74841.1]
GT121 (2): AB6C63_013635 [XNS74287.1]; AB6C63_013735 [XNS74307.1]
GTnc (3): AB6C63_019145 [XNS77442.1]; AB6C63_013700 [XNS74300.1]; AB6C63_013700 [XNS74300.1]
PL6 (1): AB6C63_005765 [XNS75745.1]
PL7 (4): AB6C63_018470 [XNS77312.1]; AB6C63_019550 [XNS77508.1]; AB6C63_000560 [XNS74786.1]; AB6C63_005820 [XNS75756.1]
PL7+PL7 (1): AB6C63_005840 [XNS75760.1]
PL15 (2): AB6C63_005855 [XNS75762.1]; AB6C63_005855 [XNS75762.1]
PL17 (4): AB6C63_005920 [XNS75775.1]; AB6C63_021080 [XNS76470.1]; AB6C63_005915 [XNS75774.1]; AB6C63_005915 [XNS75774.1]
CE4 (1): AB6C63_016190 (PuuE) [XNS76890.1]
CE9 (1): AB6C63_008440 (NagA) [XNS73370.1]
CE11 (1): AB6C63_015555 (LpxC) [XNS74600.1]
AA10+CBM5 (1): AB6C63_004040 [XNS76124.1]
CBM4+GH9 (1): AB6C63_019965 [XNS76258.1]
CBM5+GH18+CBM5 (1): AB6C63_019850 [XNS76240.1]
CBM5+GH19 (2): AB6C63_000360 [XNS74747.1]; AB6C63_000360 [XNS74747.1]
CBM32+PL7 (1): AB6C63_005835 [XNS75759.1]
CBM41+CBM48+GH13 (1): AB6C63_021560 (PulA) [XNS77554.1]
CBM48+GH13 (3): AB6C63_021580 (GlgX) [XNS76561.1]; AB6C63_021580 (GlgX) [XNS76561.1]; AB6C63_021445 (GlgB) [XNS76538.1]
CBM50 (4): AB6C63_012920 [XNS74162.1]; AB6C63_010245 (NlpD) [XNS73705.1]; AB6C63_020765 [XNS76407.1]; AB6C63_020765 [XNS76407.1]
CBM50+CBM50+CBM50 (1): AB6C63_014575 [XNS74423.1]